A KEGG organism pathway
Organism: Nocardia iowensis (Prokaryotes > Bacteria > Actinomycetota > Nocardia)
Derived from the reference map by orthology, which does not show that the pathway is active here.

[Reaction sequence 1]
1. UDP => dUDP. dUDP + Thioredoxin disulfide + H2O <=> Thioredoxin + UDP (R02018, EC 1.17.4.1). Catalysed by ribonucleoside-diphosphate reductase alpha chain: nrdE (KV110_31310); ribonucleoside-diphosphate reductase beta chain: KV110_23785, nrdF (KV110_31205).
2. dUDP <=> dUTP. ATP + dUDP <=> ADP + dUTP (R02331, EC 2.7.4.6). Catalysed by nucleoside-diphosphate kinase: ndk (KV110_09560).
3. dUTP => dUMP. dUTP + H2O <=> dUMP + Diphosphate (R02100, EC 3.6.1.23). Catalysed by dUTP diphosphatase: dut (KV110_28550).
4. dUMP => dTMP. dUMP + 5,10-Methylenetetrahydrofolate <=> Dihydrofolate + dTMP (R02101, EC 2.1.1.45). Catalysed by thymidylate synthase: KV110_36970.
5. dTMP => dTDP. ATP + dTMP <=> ADP + dTDP (R02094, EC 2.7.4.9). Catalysed by dTMP kinase: KV110_01680, KV110_34145.
6. dTDP <=> dTTP. ATP + dTDP <=> ADP + dTTP (R02093, EC 2.7.4.6). Catalysed by nucleoside-diphosphate kinase: ndk.

[Reaction sequence 2]
1. UMP <=> UDP. ATP + UMP <=> ADP + UDP (R00158, EC 2.7.4.22). Catalysed by uridylate kinase: pyrH (KV110_30005).
2. UDP <=> UTP. ATP + UDP <=> ADP + UTP (R00156, EC 2.7.4.6). Catalysed by nucleoside-diphosphate kinase: ndk.
3. UTP => CTP. ATP + UTP + Ammonia <=> ADP + Orthophosphate + CTP (R00571, EC 6.3.4.2). Catalysed by CTP synthase: KV110_13175. Alternatively: ATP + UTP + L-Glutamine + H2O <=> ADP + Orthophosphate + CTP + L-Glutamate (R00573, EC 6.3.4.2). Catalysed by CTP synthase: KV110_13175.
4. CTP <=> CDP. ATP + CDP <=> ADP + CTP (R00570, EC 2.7.4.6). Catalysed by nucleoside-diphosphate kinase: ndk.

[Reaction sequence 3]
1. ADP => dADP. dADP + Thioredoxin disulfide + H2O <=> Thioredoxin + ADP (R02017, EC 1.17.4.1). Catalysed by ribonucleoside-diphosphate reductase alpha chain: nrdE; ribonucleoside-diphosphate reductase beta chain: KV110_23785, nrdF.
2. dADP => dATP. ATP + dADP <=> ADP + dATP (R01137, EC 2.7.4.6). Catalysed by nucleoside-diphosphate kinase: ndk.
3. New starting compound: GDP => dGDP. dGDP + Thioredoxin disulfide + H2O <=> GDP + Thioredoxin (R02019, EC 1.17.4.1). Catalysed by ribonucleoside-diphosphate reductase alpha chain: nrdE; ribonucleoside-diphosphate reductase beta chain: KV110_23785, nrdF.
4. dGDP => dGTP. ATP + dGDP <=> ADP + dGTP (R01857, EC 2.7.4.6). Catalysed by nucleoside-diphosphate kinase: ndk.
5. New starting compound: CDP => dCDP. dCDP + Thioredoxin disulfide + H2O <=> Thioredoxin + CDP (R02024, EC 1.17.4.1). Catalysed by ribonucleoside-diphosphate reductase alpha chain: nrdE; ribonucleoside-diphosphate reductase beta chain: KV110_23785, nrdF.
6. dCDP <=> dCTP. ATP + dCDP <=> ADP + dCTP (R02326, EC 2.7.4.6). Catalysed by nucleoside-diphosphate kinase: ndk.
7. New starting compound: UDP => dUDP. Reaction R02018 (nrdE, KV110_23785, nrdF), as in step 1 of reaction sequence 1.
8. dUDP <=> dUTP. Reaction R02331 (ndk), as in step 2 of reaction sequence 1.

[Reaction sequence 4]
1. L-Glutamine => Carbamoyl phosphate. 2 ATP + L-Glutamine + HCO3- + H2O <=> 2 ADP + Orthophosphate + L-Glutamate + Carbamoyl phosphate (R00575, EC 6.3.5.5). Catalysed by carbamoyl-phosphate synthase large subunit: KV110_17825, carB (KV110_27510); carbamoyl-phosphate synthase small subunit: carA (KV110_27515).
2. Carbamoyl phosphate => N-Carbamoyl-L-aspartate. Carbamoyl phosphate + L-Aspartate <=> Orthophosphate + N-Carbamoyl-L-aspartate (R01397, EC 2.1.3.2). Catalysed by aspartate carbamoyltransferase catalytic subunit: KV110_27530.
3. N-Carbamoyl-L-aspartate <=> (S)-Dihydroorotate. (S)-Dihydroorotate + H2O <=> N-Carbamoyl-L-aspartate (R01993, EC 3.5.2.3). Catalysed by dihydroorotase: KV110_27525.
4. (S)-Dihydroorotate <=> Orotate. (S)-Dihydroorotate + Quinone <=> Orotate + Hydroquinone (R01868, EC 1.3.5.2). Catalysed by dihydroorotate dehydrogenase: KV110_21800.
5. Orotate + 5-Phospho-alpha-D-ribose 1-diphosphate <=> Orotidine 5'-phosphate. Orotidine 5'-phosphate + Diphosphate <=> Orotate + 5-Phospho-alpha-D-ribose 1-diphosphate (R01870, EC 2.4.2.10). Catalysed by orotate phosphoribosyltransferase: KV110_15860, pyrE (KV110_39350).
6. Orotidine 5'-phosphate => UMP. Orotidine 5'-phosphate <=> UMP + CO2 (R00965, EC 4.1.1.23). Catalysed by orotidine-5'-phosphate decarboxylase: pyrF (KV110_27505).

[Reaction sequence 5 (genes listed for only part of it)]
1. Uracil <=> 5,6-Dihydrouracil. Reaction R00978 or R00977. No gene is listed for this step.
2. 5,6-Dihydrouracil <=> 3-Ureidopropionate. 5,6-Dihydrouracil + H2O <=> 3-Ureidopropionate (R02269, EC 3.5.2.2). Catalysed by dihydropyrimidinase: hydA (KV110_26165).
3. 3-Ureidopropionate => beta-Alanine. 3-Ureidopropionate + H2O <=> beta-Alanine + CO2 + Ammonia (R00905, EC 3.5.1.6). Catalysed by beta-ureidopropionase: KV110_26170; beta-ureidopropionase / N-carbamoyl-L-amino-acid hydrolase: KV110_18535.
4. New starting compound: Thymine <=> (R)-5,6-Dihydrothymine. Reaction R01415 or R11026. No gene is listed for this step.
5. (R)-5,6-Dihydrothymine <=> (R)-3-Ureidoisobutyrate. (R)-5,6-Dihydrothymine + H2O <=> (R)-3-Ureidoisobutyrate (R03055, EC 3.5.2.2). Catalysed by dihydropyrimidinase: hydA.
6. (R)-3-Ureidoisobutyrate => (R)-3-Amino-2-methylpropanoate. (R)-3-Ureidoisobutyrate + H2O <=> (R)-3-Amino-2-methylpropanoate + CO2 + Ammonia (R04666, EC 3.5.1.6). Catalysed by beta-ureidopropionase: KV110_26170; beta-ureidopropionase / N-carbamoyl-L-amino-acid hydrolase: KV110_18535.

[Further reactions]
* (Z)-3-Ureidoacrylate peracid => (Z)-3-Peroxyaminoacrylate. (Z)-3-Ureidoacrylate peracid + H2O <=> (Z)-3-Peroxyaminoacrylate + Carbamate (R09947, EC 3.5.1.110). Catalysed by ureidoacrylate peracid hydrolase: KV110_25815.
* Uracil => UMP. UMP + Diphosphate <=> Uracil + 5-Phospho-alpha-D-ribose 1-diphosphate (R00966, EC 2.4.2.9). Catalysed by uracil phosphoribosyltransferase: upp (KV110_06155); pyrimidine operon attenuation protein / uracil phosphoribosyltransferase: pyrR (KV110_27535).
* UMP => Uridine. UMP + H2O <=> Uridine + Orthophosphate (R00963, EC 3.1.3.5). Catalysed by 5'-nucleotidase: KV110_19630; 5'-nucleotidase: KV110_39150.
* dUMP => dUDP. ATP + dUMP <=> ADP + dUDP (R02098, EC 2.7.4.9). Catalysed by dTMP kinase: KV110_01680, KV110_34145.
* dUMP => Deoxyuridine. dUMP + H2O <=> Deoxyuridine + Orthophosphate (R02102, EC 3.1.3.5). Catalysed by 5'-nucleotidase: KV110_19630; 5'-nucleotidase: KV110_39150.
* Deoxyuridine <=> Uracil. Deoxyuridine + Orthophosphate <=> Uracil + 2-Deoxy-D-ribose 1-phosphate (R02484, EC 2.4.2.4). Catalysed by thymidine phosphorylase: KV110_06115.
* dTMP => Thymidine. dTMP + H2O <=> Thymidine + Orthophosphate (R01569, EC 3.1.3.5). Catalysed by 5'-nucleotidase: KV110_19630; 5'-nucleotidase: KV110_39150.
* Thymidine <=> Thymine + 2-Deoxy-D-ribose 1-phosphate. Thymidine + Orthophosphate <=> Thymine + 2-Deoxy-D-ribose 1-phosphate (R01570, EC 2.4.2.4). Catalysed by thymidine phosphorylase: KV110_06115.
* dTTP => dTMP. dTTP + H2O <=> dTMP + Diphosphate (R11323, EC 3.6.1.9, 3.6.1.-). Catalysed by nucleoside triphosphate diphosphatase: KV110_36190; nucleoside triphosphate pyrophosphatase: KV110_06365.
* Ureidoacrylate => Aminoacrylate + Carbamate. Ureidoacrylate + H2O <=> Aminoacrylate + Carbamate (R09980, EC 3.5.1.110). Catalysed by ureidoacrylate peracid hydrolase: KV110_25815.
* UTP => UMP. UTP + H2O <=> UMP + Diphosphate (R00662, EC 3.6.1.9, 3.6.1.-). Catalysed by nucleoside triphosphate diphosphatase: KV110_36190; nucleoside triphosphate pyrophosphatase: KV110_06365.
* CTP => CMP. CTP + H2O <=> CMP + Diphosphate (R00515, EC 3.6.1.9, 3.6.1.-). Catalysed by nucleoside triphosphate diphosphatase: KV110_36190; nucleoside triphosphate pyrophosphatase: KV110_06365.
* Cytosine => Uracil. Cytosine + H2O <=> Uracil + Ammonia (R00974, EC 3.5.4.1). Catalysed by cytosine/creatinine deaminase: KV110_29600.
* CMP => Cytidine. CMP + H2O <=> Cytidine + Orthophosphate (R00511, EC 3.1.3.5). Catalysed by 5'-nucleotidase: KV110_19630; 5'-nucleotidase: KV110_39150.
* CMP <=> CDP. ATP + CMP <=> ADP + CDP (R00512, EC 2.7.4.25). Catalysed by CMP/dCMP kinase: cmk (KV110_13210).
* dCMP => Deoxycytidine. dCMP + H2O <=> Deoxycytidine + Orthophosphate (R01664, EC 3.1.3.5). Catalysed by 5'-nucleotidase: KV110_19630; 5'-nucleotidase: KV110_39150.
* dCMP <=> dCDP. ATP + dCMP <=> ADP + dCDP (R01665, EC 2.7.4.25). Catalysed by CMP/dCMP kinase: cmk.
* 2'-Deoxy-5-hydroxymethylcytidine-5'-diphosphate => 2'-Deoxy-5-hydroxymethylcytidine-5'-triphosphate. 2'-Deoxy-5-hydroxymethylcytidine-5'-diphosphate + ATP <=> 2'-Deoxy-5-hydroxymethylcytidine-5'-triphosphate + ADP (R00139, EC 2.7.4.6). Catalysed by nucleoside-diphosphate kinase: ndk.
* Deoxycytidine => Deoxyuridine. Deoxycytidine + H2O <=> Deoxyuridine + Ammonia (R02485, EC 3.5.4.5). Catalysed by cytidine deaminase: KV110_06100.
* dCTP => dUTP. dCTP + H2O <=> dUTP + Ammonia (R02325, EC 3.5.4.13). Catalysed by dCTP deaminase: dcd (KV110_39560).
* Cytidine => Uridine. Cytidine + H2O <=> Uridine + Ammonia (R01878, EC 3.5.4.5). Catalysed by cytidine deaminase: KV110_06100.
* 5-Methylcytosine => Thymine. 5-Methylcytosine + H2O <=> Thymine + Ammonia (R01411, EC 3.5.4.1). Catalysed by cytosine/creatinine deaminase: KV110_29600.

This pathway is Pyrimidine metabolism - Nocardia iowensis.
KEGG pathway nie00240
Class: Metabolism > Nucleotide metabolism

[Modules complete in this genome]
* Pyrimidine ribonucleotide biosynthesis, UMP => UDP/UTP,CDP/CTP (M00052)
* Deoxyribonucleotide biosynthesis, ADP/GDP/CDP/UDP => dATP/dGTP/dCTP/dUTP (M00053)
* Pyrimidine deoxyribonucleotide biosynthesis, UDP => dTTP (M00938)
